Gut microbiome atlas model msp_1908: Glyoxylate and dicarboxylate metabolism
Organism: unclassified Clostridioides (metagenomic species pangenome msp_1908)
5 reactions.
The model file names no subsystems; reactions are grouped by the subsystem or pathway that their identifiers have in BiGG, VMH, KEGG or MetaCyc, so a group may be only a fragment of its pathway.

1. 4-Hydroxy-2-oxoglutarate glyoxylate-lyase (rxn00328), EC 4.1.3.16, 4.1.1.3, 4.1.2.14
   4-Hydroxy-2-oxoglutarate -> Pyruvate + Glyoxalate  (cytosol)

2. (S)-2-Hydroxy-acid:oxygen 2-oxidoreductase (rxn00333), EC 1.1.3.15
   O2 + Glycolate -> H2O2 + Glyoxalate  (cytosol)

3. Formate:NAD+ oxidoreductase (rxn00371), EC 1.2.1.2
   NAD + Formate -> NADH + CO2  (cytosol)

4. glycine synthase (rxn00908), EC 2.1.2.10
   NAD + Glycine + Tetrahydrofolate <-> NADH + CO2 + NH3 + 5-10-Methylenetetrahydrofolate  (cytosol)

5. L-Glutamate:ferredoxin oxidoreductase (transaminating) (rxn12822), EC 1.4.7.1
   2-Oxoglutarate + L-Glutamine + 2 H+ + 2 Reducedferredoxin -> 2 L-Glutamate + 2 Oxidizedferredoxin  (cytosol)